L-tyrosine biosynthesis in Desulfotomaculum copahuensis

Class: Amino-acid biosynthesis. Proteins placed by automatic annotation (unreviewed entries).

Sub-pathway: (4-hydroxyphenyl)pyruvate from prephenate (NAD(+) route)
Step 1 of 1: prephenate dehydrogenase (EC 1.3.1.12). Genes: A6M21_03020 (A0A1B7LIL6)
  prephenate + NAD(+) = 3-(4-hydroxyphenyl)pyruvate + CO2 + NADH [RHEA:13869]
